Bv1_010150_oexy targets (part 2 of 2)
Beta vulgaris, PlantRegMap

Method: promoter scan with the factor's binding motif, no further support

Genes with the motif in their promoter, continued:
Bv4_096140_udka, Bv8_199990_goox, Bv7_161720_aoyz, Bv7_161670_dopo, Bv1_000200_iemq, Bv2_034240_wzwm, Bv6_150510_oyfw, Bv5_116260_ttwk, Bv4_075250_sajf, Bv3_058820_ydif, Bv6_155050_yefe, Bv1_001390_xwqc, Bv7_163210_zrqr, Bv_001240_dmkx, Bv_028721z3050, Bv5_106230_xijh, Bv8_182360_ajku, Bv7_166961z2535, Bv3_064700_hkmt, Bv5_108611z1422, Bv6_144350_tscg, Bv5_116330_cygp, Bv1_006550_sunf, Bv_014670_jwhm, Bv1_019920_trsy,
Bv8_189370_jzmm, Bv6_155220_fokj, Bv6_139740_kmwq, Bv8_193440_wign, Bv8_198260_fjtf, Bv5_111991z1552, Bv2_032240_asns, Bv8_200961z2973, Bv8_193850_jacx, Bv4_079000_uzuo, Bv5_116100_sjxf, Bv6_144670_fumc, Bv1_020700_ftdk, Bv6_149990_dukc, Bv2_037800_hixu, Bv9_210860_xydz, Bv_004910_fspq, Bv5_113450_qnxw, Bv1_014210_ozes, Bv6_142590_qptd, Bv5_109471z1443, Bv2_044261z596, Bv2_038320_adaa, Bv2_025660_hfmz, Bv7_167000_mfsx,
Bv7_177480_uona, Bv6_155720_pauf, Bv9_212960_xmys, Bv9_209350_wwyo, Bv1_013081z149, Bv1_007430_noww, Bv4_074170_uanz, Bv7_159870_ekin, Bv2_034110_ggus, Bv4_071000_xxnc, Bv_029691z3327, Bv_010741z332, Bv7_174540_ksge, Bv3_066470_ctjq, Bv1_013030_fxre, Bv8_186940_pyco, Bv5_124800_hgnu, Bv6_148190_yuog, Bv7_171900_afka, Bv5_112780_cemt, Bv2_036330_gkdt, Bv5_125930_udai, Bv5_114410_ajpk, Bv8_201690_zahi, Bv_010600_puhd,
Bv2_047430_cfsi, Bv6_130050_njrf, Bv3_054160_ywua, Bv9_218750_ekdw, Bv5_109420_gnzf, Bv3_048190_mxcd, Bv9_203180_ajin, Bv7_162560_uueu, Bv4_071840_cytc, Bv4_095300_woxu, Bv8_195410_iqhg, Bv9_217510_rkus, Bv9_220220_yhtg, Bv_004540_rtyf, Bv6_143150_yadq, Bv_000620_mgia, Bv2_033750_mkyn, Bv4_071070_zrge, Bv4_089540_uzph, Bv6_142531z1978, Bv8_182580_ugtj, Bv7_172180_srfz, Bv1_004210_zkak, Bv_000980_ejkk, Bv4_081220_zwet,
Bv6_154740_ypdy, Bv3_053790_qsmm, Bv2_038251z482, Bv3_058860_ccxu, Bv8_185560_ixfj, Bv7_159670_puzy, Bv5_114730_frjf, Bv8_197830_dimm, Bv2_036720_qqpj, Bv1_023130_pnae, Bv7_171930_dtjm, Bv2_027630_yiig, Bv7_167720_pooj, Bv5_110911z1499, Bv5_101440_hotw, Bv4_088040_coxp, Bv4_091410_wgyc, Bv2_038301z485, Bv5_106560_crzs, Bv6_136900_phwz, Bv9_209880_mqmr, Bv1_018741z246, Bv_012320_ning, Bv7_162840_npek, Bv3_055170_fdfn,
Bv5_097780_qmic, Bv9_219980_uppm, Bv4_078810_uoeh, Bv4_080290_faws, Bv7_175310_infp, Bv9_216190_tegt, Bv2_032750_hwas, Bv9_216730_patu, Bv9_205870_uzrz, Bv1_020860_sifw, Bv2_039451z520, Bv6_147980_dzcp, Bv1_010760_ucze, Bv6_156031z2235, Bv_029241z3194, Bv1_013791z177, Bv6_145140_chao, Bv_028961z3128, Bv7_173850_qioi, Bv3_067460_akso, Bv9_223760_cums, Bv8_194010_psrm, Bv7_163390_mcip, Bv8_184230_jmho, Bv2_035780_qzju,
Bv5_120910_fhyr, Bv5_125390_gcix, Bv9_208661z3172, Bv4_087370_goex, Bv9_217370_wxmk, Bv4_089830_tnmn, Bv4_076160_ocqj, Bv8_193290_shhq, Bv4_072500_mhcr, Bv1_013930_orzr, Bv7_168240_dacu, Bv7_178050_meus, Bv1_020620_gite, Bv_042071z8383, Bv5_126210_qiqh, Bv4_097020_uzjc, Bv6_152190_tjqs, Bv4_084660_swcq, Bv1_011710_cchg, Bv4_087260_yeqh, Bv9_219630_ipcu, Bv9_212860_gqnp, Bv2_042331z582, Bv1_018380_ykma, Bv6_132270_zngk,
Bv3_066330_quoj, Bv7_179290_kcrj, Bv5_113280_khyf, Bv3_050490_iorz, Bv6_133320_pnnp, Bv2_043220_rzpp, Bv8_183670_ymne, Bv8_190250_nxyi, Bv8_201980_emdc, Bv4_090970_cddt, Bv8_182380_cpjk, Bv2_036400_eaki, Bv1_021950_mggg, Bv9_225220_irtc, Bv4_077910_asca, Bv_011650_foiy, Bv5_104911z1357, Bv7_177210_oufj, Bv6_150760_misa, Bv9_209970_qmqw, Bv6_131210_rmnx, Bv9_206661z3071, Bv_014150_ihrm, Bv2_026300_ydyh, Bv9_218350_wuan,
Bv5_126060_kyko, Bv6_148451z2175, Bv6_156400_wsie, Bv_003640_uxgt, Bv3_057730_inkd, Bv3_068550_cndj, Bv3_049670_hwcc, Bv3_063240_yfkf, Bv6_138440_etph, Bv3_064250_cceg, Bv2_024930_fdff, Bv5_102060_ctwr, Bv6_144130_ohfu, Bv5_114200_xhxr, Bv9_205810_geen, Bv1_008640_cmpp, Bv4_093660_ywms, Bv8_195830_tsxr, Bv7_179381z2658, Bv3_065460_jnkx, Bv3_052590_cncx, Bv2_029440_tsyk, Bv6_131380_iian, Bv4_087910_foda, Bv_005200_nted,
Bv6_155010_rxmg, Bv7_173891z2602, Bv6_154570_sjpf, Bv2_036111z396, Bv3_062250_pehe, Bv_012170_cpyy, Bv_028831z3086, Bv5_124031z1690, Bv1_009880_azzo, Bv2_041810_ieyh, Bv1_000250_wqjx, Bv5_100350_myee, Bv8_194290_cqmc, Bv2_042440_gmek, Bv7_175470_rtfm, Bv9_222230_ckjm, Bv4_075180_sasn, Bv1_011750_gpjd, Bv2_027540_nmrq, Bv3_060570_mhjs, Bv5_112480_kfci, Bv1_006530_jagy, Bv_000790_ezhe, Bv7_157390_zcjw, Bv6_155030_nzts,
Bv8_190220_wrie, Bv_041330_ykxe, Bv1_018810_dkaf, Bv6_133180_zcrh, Bv2_038211z477, Bv2_029230_tpcj, Bv4_083880_yuny, Bv8_200050_eatn, Bv7_170680_hgnq, Bv6_131460_ncwy, Bv4_084121z1016, Bv6_141110_ycim, Bv_014110_grnq, Bv9_226130_mpin, Bv4_076860_asks, Bv2_025930_ttus, Bv8_196330_gujm, Bv_014741z484, Bv6_142040_yakg, Bv8_185920_jwgr, Bv2_036080_gyfp, Bv_027071z2683, Bv9_222870_qpnm, Bv4_084651z1039, Bv5_113080_emnt,
Bv6_131600_cssg, Bv_004790_dsst, Bv5_100650_wrkf, Bv9_207951z3139, Bv4_080400_hfce, Bv1_009660_ixnc, Bv9_219320_insg, Bv7_163050_reum, Bv7_169901z2586, Bv5_115960_kfyf, Bv_001660_ufqc, Bv4_076210_eqsc, Bv6_133680_nuri, Bv6_136380_wxeh, Bv2_040730_krzq, Bv8_186000_dpty, Bv4_074450_dtsk, Bv9_214490_ofji, Bv6_142320_mfkc, Bv5_123941z1682, Bv4_081710_ifnk, Bv5_107750_yeod, Bv7_176080_iitr, Bv6_127850_pmaw, Bv_001490_yywz,
Bv6_137970_zweq, Bv8_185390_yzry, Bv6_152090_ezmc, Bv8_189751z2885, Bv3_057480_wkut, Bv4_079660_uwpd, Bv3_055341z700, Bv7_169650_xmjj, Bv9_224670_aurc, Bv8_199330_mtrr, Bv_000170_iywn, Bv7_173230_chqm, Bv7_158380_ewcc, Bv2_047540_rcux, Bv5_113690_sang, Bv9_202680_nqhq, Bv7_174990_ymmx, Bv_001610_oqaz, Bv6_153570_iefn, Bv3_059250_ddks, Bv3_069550_sijd, Bv9_223470_nwkp, Bv5_100180_nyqp, Bv4_091840_cgaj, Bv7_157920_dgqr,
Bv6_132600_isrd, Bv9_204300_zmfg, Bv8_200320_sogi, Bv5_107281z1390, Bv5_111471z1530, Bv2_040060_kfhz, Bv4_074690_jaxj, Bv9_211850_dgqj, Bv8_188441z2836, Bv7_158821z2280, Bv3_055231z698, Bv3_051500_eysh, Bv5_105720_xiyd, Bv6_141731z1939, Bv_010860_cczt, Bv4_096810_gsnr, Bv_002431z76, Bv5_111960_iruw, Bv_009120_qsux, Bv2_040490_skyo, Bv5_115400_cihq, Bv8_197170_oamn, Bv2_025020_nret, Bv8_196720_afpe, Bv3_056481z716,
Bv1_007330_zaay, Bv3_053340_yinn, Bv6_153700_qttn, Bv_039990_uwrk, Bv7_165101z2454, Bv4_096071z1261, Bv6_150210_goer, Bv6_141130_yujg, Bv5_104980_xdqw, Bv7_173030_ehef, Bv3_054460_tcdj, Bv9_225101z3349, Bv7_170130_eynj, Bv7_167130_kugn, Bv_036611z5598, Bv6_128300_epwq, Bv3_050250_agfa, Bv2_045260_zeog, Bv3_052080_cote, Bv9_204970_krwo, Bv2_030810_dtdf, Bv4_094790_ouwp, Bv9_203740_qpxp, Bv_019571z1213, Bv1_000990_npks,
Bv2_044800_pzsi, Bv3_051860_afqe, Bv3_057970_xsqa, Bv9_209090_cuqy, Bv8_184260_wumg, Bv3_055380_otri, Bv6_128040_kdyh, Bv1_006110_uece, Bv_000481z8, Bv1_011610_eyff, Bv9_202230_wjfe, Bv5_104060_xnon, Bv7_177381z2630, Bv7_165460_dguw, Bv3_065070_ixyi, Bv6_148270_daox, Bv6_133190_dtxd, Bv_040701z7536, Bv1_018510_pgsc, Bv9_213530_hqgr, Bv7_173500_qisx, Bv5_125630_csuu, Bv3_068721z862, Bv3_058620_mscf, Bv7_179360_azwj,
Bv2_038110_rgef, Bv_005851z177, Bv1_010460_sddh, Bv4_073030_rwor, Bv3_049240_tpyg, Bv1_013081z150, Bv8_193360_roco, Bv4_095070_rmpj, Bv1_021970_yuak, Bv9_225770_oyqf, Bv5_103630_njnn, Bv6_155850_rdsf, Bv5_123390_quig, Bv4_093861z1188, Bv2_041850_qzoe, Bv4_093420_jcsx, Bv2_039800_fhkx, Bv1_004630_ttyz, Bv3_059020_fpqp, Bv3_059370_aqzj, Bv2_037880_npzp, Bv1_009830_ekgm, Bv1_019680_nkzj, Bv8_197270_cziz, Bv6_135390_gwrr,
Bv6_156391z2258, Bv_001520_cgso, Bv1_020450_gdnh, Bv8_194060_eeyd, Bv3_057690_fwmj, Bv1_017440_rzyz, Bv9_205991z3063, Bv7_169160_kgrj, Bv3_057120_nfgz, Bv2_031740_mpzw, Bv9_204220_gdtf, Bv9_216210_yetr, Bv_008380_ppyd, Bv1_007110_kmky, Bv2_034200_yuhq, Bv1_009320_tyqr, Bv4_085860_modh, Bv2_045841z604, Bv1_017800_xgki, Bv_001290_xfis, Bv4_072820_mciu, Bv_011060_icro, Bv9_206820_xpqo, Bv6_145890_wiyw, Bv1_014200_ohpd,
Bv1_002080_grta, Bv5_125720_gtoi, Bv6_141771z1942, Bv2_036791z410, Bv1_001700_ewhy, Bv6_143190_zduk, Bv3_051440_zeid, Bv4_073090_fahs, Bv2_041690_josd, Bv9_217710_ekjp, Bv9_212250_yotn, Bv8_185090_jedc, Bv2_026140_dutm, Bv4_086900_rigp, Bv1_021011z269, Bv5_116830_crhk, Bv7_171280_inrt, Bv1_014351z212, Bv4_074370_ygxg, Bv6_141690_dmds, Bv1_011600_gazr, Bv1_008880_kiqi, Bv8_199350_jxsf, Bv6_133340_zkhw, Bv7_178201z2643,
Bv1_004150_qicq, Bv_010300_dpwt, Bv1_012140_dzho, Bv3_067530_akxu, Bv5_106310_yewj, Bv3_063210_gyjq, Bv1_021780_heut, Bv7_163410_xuyt, Bv4_081670_sqdp, Bv4_093850_tari, Bv7_171870_jtso, Bv9_215640_pjxx, Bv1_020760_rrhq, Bv_014300_zhgh, Bv5_101430_rxak, Bv2_037321z432, Bv_001430_jzfi, Bv2_024250_tjuw, Bv7_168751z2578, Bv3_069921z901, Bv7_165930_mpxt, Bv6_146980_nfrq, Bv7_171181z2593, Bv7_165040_demy, Bv4_071860_jdco,
Bv2_036251z399, Bv3_054000_tzah, Bv9_209281z3194, Bv5_109690_wufg, Bv9_224410_qxmk, Bv8_188340_fiwo, Bv2_046000_nrqg, Bv9_219280_gkxu, Bv6_139280_ymtp, Bv2_043470_mpia, Bv7_167080_zuwg, Bv6_138270_oasy, Bv6_146470_ehxw, Bv5_099160_jcje, Bv_036601z5591, Bv9_202870_yetx, Bv2_038060_wndf, Bv7_172060_jids, Bv5_106740_mznh, Bv5_120420_hpac, Bv2_037440_ifnz, Bv2_039600_zcjt, Bv3_066420_qtwc, Bv7_158370_ujkw, Bv7_169410_tgdx,
Bv9_214580_gyzo, Bv5_124710_ixzy, Bv2_044810_uynu, Bv2_047530_uxwj, Bv8_199520_sjwr, Bv6_139430_qxsn, Bv1_010000_warc, Bv9_206771z3075, Bv1_010150_oexy, Bv8_193670_nfqz, Bv5_102730_momm, Bv6_131420_diip, Bv9_213920_reke, Bv6_150780_jxim, Bv6_141700_feat, Bv5_100950_ayxr, Bv1_010810_zegc, Bv6_140171z1893, Bv8_201111z2980, Bv6_152030_xidh, Bv2_029780_srrs, Bv5_118150_ruxd, Bv5_112850_oeke, Bv7_156900_qcjq, Bv6_130760_hwmz,
Bv7_175040_odrg, Bv9_223140_qfjy, Bv8_185500_kafk, Bv8_186150_ykej, Bv3_061280_wkig, Bv5_112950_jynk, Bv9_212350_hrfs, Bv5_117130_ruyj, Bv8_200840_giwx, Bv1_005240_mnyn, Bv7_158020_ikrc, Bv5_103110_knze, Bv4_095670_mnss, Bv7_158520_gjdd, Bv5_106770_npix, Bv8_182130_qwne, Bv6_128390_krzi, Bv6_148280_aadg, Bv7_164821z2443, Bv3_069640_mjfi, Bv7_178090_dicz, Bv4_078390_zhpe, Bv7_167321z2547, Bv9_220230_yqft, Bv2_024010_oxac,
Bv_000960_hssc, Bv8_201010_msxo, Bv5_108840_fzjz, Bv1_014390_osra, Bv5_105820_ddrx, Bv6_141271z1920, Bv5_108190_xjre, Bv5_100220_szwz, Bv3_052460_ahhw, Bv9_205360_tfyf, Bv2_032820_aziq, Bv4_081530_kikr, Bv6_153360_huwe, Bv7_167370_hxew, Bv_014791z488, Bv3_064830_zgod, Bv_035890_yqzn, Bv4_078140_jkzt, Bv3_069580_afim, Bv2_036470_uude, Bv6_127320_cktt, Bv_041931z8266, Bv1_005230_jshn, Bv1_020880_eeet, Bv9_203590_jyst,
Bv3_064890_ictf, Bv1_007940_epug, Bv7_159621z2287, Bv2_047730_wzdm, Bv2_026120_ywts, Bv5_098490_qoet, Bv9_212580_csmh, Bv7_161970_yagt, Bv_014440_uewa, Bv6_147640_rcie, Bv4_073750_uydp, Bv6_129610_fzex, Bv2_027250_ehdm, Bv3_062930_cdpp, Bv6_144830_iwgs, Bv7_179970_xohp, Bv8_199190_fyks, Bv9_216780_fqah, Bv8_196310_nqjr, Bv2_027390_azme, Bv1_003700_qagh, Bv7_180040_fjcz, Bv9_218810_wdwr, Bv9_213340_mnti, Bv9_214630_fnpa,
Bv5_126091z1755, Bv5_118590_qxci, Bv8_187400_pdwk, Bv1_010941z68, Bv9_216960_wegx, Bv6_149120_chcf, Bv3_069000_jhzu, Bv6_138051z1846, Bv_003531z107, Bv2_038750_cymo, Bv7_174610_mypi, Bv8_187631z2791, Bv2_047560_piyr, Bv5_107490_ocxj, Bv9_222060_xejm, Bv9_220580_tpoj, Bv2_026830_asay, Bv8_186600_imhy, Bv1_014231z201, Bv9_219350_oiqj, Bv8_196270_ramp, Bv1_018500_sucp, Bv4_081200_rtsu, Bv2_040721z559, Bv6_151210_zzqf,
Bv4_073060_pwjt, Bv3_048920_aijh, Bv_006270_tfpt, Bv4_083221z1002, Bv_001481z38, Bv9_217640_qmpa, Bv2_025820_cpyn, Bv5_104250_hkdf, Bv_001250_pikf, Bv2_031430_tsdz, Bv1_022430_pswc, Bv5_124411z1705, Bv6_141401z1928, Bv1_006740_agqt, Bv4_090590_xxzp, Bv1_015840_eigd, Bv_018861z1015, Bv3_061810_mtco, Bv1_001080_nsyq, Bv3_065610_ujad, Bv1_006190_tmni, Bv2_027150_zxig, Bv3_053520_tywj, Bv5_120620_jphs, Bv8_184620_knxz,
Bv3_064660_ffks, Bv3_069521z890, Bv3_051880_otks, Bv5_106480_gzwx, Bv8_196950_wdrr, Bv_015530_kjxx, Bv1_016080_jghi, Bv4_081090_ywuj, Bv4_071020_yeek, Bv5_098810_ohxq, Bv1_009560_coet, Bv6_143320_ngqf, Bv3_055130_kmjt, Bv6_151330_ydsf, Bv2_042130_yxqm, Bv_003240_ttcu, Bv9_222860_dmzk, Bv_004310_eiqd, Bv6_143061z1995, Bv_004530_tfhx, Bv2_030640_jdxh, Bv2_047510_icgt, Bv5_099180_rfiu, Bv5_113680_nqqz, Bv8_181310_pegf,
Bv5_122590_iwym, Bv8_196320_mwqt, Bv5_114690_tgds, Bv1_010430_zhxn, Bv7_175270_mhgi, Bv2_033470_tjfw, Bv3_061570_mqjt, Bv3_064170_kood, Bv6_133030_qxom, Bv7_172620_qeoa, Bv_018030_zeak, Bv7_160350_pgxr, Bv6_153200_hyqn, Bv8_187620_qwia, Bv8_182020_ktfo, Bv7_180060_jesk, Bv7_177200_rpmo, Bv2_029210_mrro, Bv7_172400_xdjr, Bv5_104640_ttiz, Bv_001100_oqmo, Bv5_109370_swqd, Bv5_103660_nxgt, Bv9_205130_yfap, Bv_000540_hoty,
Bv9_213720_wywd, Bv6_134510_ftsu, Bv9_224180_fmcp, Bv6_153660_mmxf, Bv8_195240_dpnt, Bv4_084730_oihr, Bv4_091420_fidh, Bv1_003241z7, Bv_007790_afup, Bv7_168840_doqn, Bv3_062860_fsgp, Bv1_002300_zhdx, Bv8_185850_kohn, Bv6_152340_fznc, Bv8_194900_xgyg, Bv2_023670_uwex, Bv3_070440_wtti, Bv2_041671z575, Bv7_170970_kdgd, Bv6_155090_qooe, Bv3_061200_qogc, Bv7_178741z2651, Bv8_195510_znis, Bv8_201480_kzyq, Bv4_072220_zfoe,
Bv3_056510_xqqt, Bv5_113410_etsu, Bv2_038360_hmmc, Bv2_038010_xyjf, Bv1_005910_mdsd, Bv9_219310_xtxp, Bv1_013740_jexg, Bv7_170200_zfta, Bv5_110191z1476, Bv6_155130_mcjf, Bv7_167410_ftyd, Bv9_202540_dedp, Bv3_066390_atgi, Bv7_164820_gyqi, Bv1_006060_daft, Bv3_065660_tjht, Bv_010190_geqh, Bv6_135220_qpwq, Bv8_183710_ukrh, Bv1_012370_upjm, Bv5_109791z1454, Bv2_029370_kqsm, Bv2_036240_acqd, Bv8_189600_iupj, Bv3_070200_ypps,
Bv3_048540_hrgg, Bv5_125231z1727, Bv7_162070_ewug, Bv5_122900_sshs, Bv4_072550_yxjt, Bv7_169880_pwtf, Bv5_112980_aska, Bv2_028750_afzf, Bv6_140140_rmfu, Bv8_201720_nrge, Bv4_074950_irto, Bv9_222830_cusw, Bv3_058001z738, Bv7_170390_iege, Bv9_223860_ddjc, Bv5_106980_jzcm, Bv7_158720_fsor, Bv3_061860_uwfi, Bv_030990_kqju, Bv_006900_tmiq, Bv4_074160_ejeh, Bv1_009421z43, Bv2_038670_ihau, Bv1_005890_hjep, Bv8_187900_xsch,
Bv7_156890_amyt, Bv2_047600_uhic, Bv4_079950_wsqm, Bv1_007211z20, Bv4_078180_xgtz, Bv5_111470_fpdx, Bv6_149100_xddz, Bv6_137161z1834, Bv1_014270_zory, Bv_003031z99, Bv4_095190_rrar, Bv8_186910_etyu, Bv6_128361z1799, Bv6_131960_mqfi, Bv3_066500_dtjp, Bv9_216510_zaxc, Bv7_168140_qecz, Bv8_193160_xqcs, Bv3_051160_rkje, Bv6_134280_knmk, Bv2_025420_axky, Bv1_005690_hemo, Bv6_139350_iwuj, Bv3_050540_anne, Bv2_039190_cqjs,
Bv6_140900_ptsg, Bv9_224000_xpgi, Bv7_163970_ewqi, Bv3_049390_hnsi, Bv8_198230_iyym, Bv6_129210_maqf, Bv_003610_xqqu, Bv8_195300_puof, Bv4_084750_jiks, Bv6_148510_uguf, Bv1_022470_xcou, Bv8_199480_hepe, Bv8_193280_tsct, Bv_016611z631, Bv_014951z499, Bv5_124471z1709, Bv8_189140_nogw, Bv3_054630_ikri, Bv6_140340_hwtk, Bv9_223890_dgus, Bv9_226050_djpm, Bv1_002250_mgis, Bv_015050_qoih, Bv7_161151z2314, Bv1_015870_ztgq,
Bv5_119280_uxzc, Bv5_113740_hnrq, Bv2_047070_wpnf, Bv1_011460_nxhk, Bv5_106730_wmjn, Bv6_146570_igps, Bv1_009980_fpdy, Bv9_211490_ainc, Bv8_189721z2882, Bv1_022421z305, Bv3_061420_fogp, Bv4_082680_wswa, Bv6_144891z2076, Bv3_048600_ggio, Bv4_096070_gpem, Bv1_020980_okxs, Bv9_202740_phwc, Bv7_168540_smiz, Bv9_225800_dfhx, Bv6_155810_chof, Bv7_175370_wxrn, Bv4_095650_gksz, Bv6_129830_cgqe, Bv9_221670_idaz, Bv6_147950_mwjw,
Bv6_152160_peke, Bv7_158100_jpfj, Bv8_185761z2733, Bv8_197450_gmtw, Bv7_161900_mjuo, Bv9_202830_skne, Bv_021221z1498, Bv1_003800_fwih, Bv1_013100_yemj, Bv2_029940_aogx, Bv3_068201z853, Bv9_221830_jnfi, Bv7_168860_rmjc, Bv8_188050_ttuw, Bv6_147110_njcr, Bv2_037000_dxau, Bv2_046370_tfke, Bv8_189981z2894, Bv8_195120_chkh, Bv8_186970_einp, Bv9_213710_ztxf, Bv7_165260_nqcy, Bv6_130631z1804, Bv2_035570_jijn, Bv_005851z178,
Bv5_117280_iqfs, Bv_010770_wmaw, Bv6_147680_ottg, Bv5_104350_qhpn, Bv5_122180_aeeg, Bv5_103070_wige, Bv7_175800_ycqe, Bv3_056560_payn, Bv8_184630_gaes, Bv9_218390_pqep, Bv8_188710_gcgj, Bv3_060450_taom, Bv9_222920_gehj, Bv6_144940_exrc, Bv_005210_rrwz, Bv3_055890_dxrz, Bv1_013790_jjwp, Bv5_121550_qzur, Bv8_193980_tcsd, Bv7_172160_nhzq, Bv2_032680_imqz, Bv5_102200_owim, Bv3_064940_yqmy, Bv2_025360_ojxs, Bv3_049730_msxr,
Bv8_186491z2744, Bv3_070250_kusi, Bv6_132460_qmxt, Bv2_027160_mdop, Bv8_198690_ehns, Bv7_177700_dygi, Bv9_205620_payo, Bv8_189940_umsr, Bv4_082610_eoyt, Bv2_032920_more, Bv6_129890_iqmi, Bv7_167641z2558, Bv7_160720_jzkt, Bv5_106590_hdfr, Bv4_083840_imog, Bv8_190411z2905, Bv1_014290_iccf, Bv2_039580_ddgj, Bv6_149300_cntt, Bv8_199170_kush, Bv2_028660_twpr, Bv9_221120_pgzt, Bv5_124790_ktxf, Bv_041410_yqqf, Bv6_133250_ytyg,
Bv5_112451z1569, Bv4_074530_mnqt, Bv6_127280_dycw, Bv1_011880_nour, Bv6_140160_fnct, Bv6_154630_nrxr, Bv1_013230_rqmm, Bv4_074110_naky, Bv5_111860_gtqy, Bv5_105140_pesz, Bv7_166371z2514, Bv4_083730_sycw, Bv1_007600_pdws, Bv8_188280_zqur, Bv2_041880_eput, Bv3_057251z725, Bv3_052520_ogkr, Bv_014350_iiui, Bv8_199540_tmgz, Bv2_030240_zjsi, Bv6_145081z2083, Bv6_137161z1835, Bv2_046801z644, Bv6_146270_ggpd, Bv1_017990_ztoy,
Bv1_023110_zkrg, Bv3_053090_irai, Bv1_001950_ekgh, Bv6_150850_qrzc, Bv_011180_iuif, Bv2_046670_fhwx, Bv3_059460_eiqf, Bv9_206110_oaka, Bv6_138850_zusf, Bv6_149570_atec, Bv5_113630_nkus, Bv4_089350_zakh, Bv5_105560_xcrt
